# Carbapenem biosynthesis - Mycolicibacterium anyangense
KEGG pathway many00332
Organism: Mycolicibacterium anyangense (Prokaryotes > Bacteria > Actinomycetota > Mycolicibacterium)
The steps and any description are KEGG's general ones. This genome's genes are matched to them by orthology.
Class: Metabolism > Biosynthesis of other secondary metabolites

Carbapenems are broad-spectrum beta-lactam antibiotics, which are often considered as the antibiotics of last resort. A naturally occurring carbapenem, thienamycin, was first discovered in Streptomyces cattleya. This diagram shows how a simple carbapenem, carbapenem-3-carboxylate, is synthesized from malonyl-CoA and pyrroline-5-carboxylate. For structurally complex carbapenems, such as thienamycin, olivanic acid, epi-thienamycin and carbapenems of the OA-6129 group, uncertainty remains about the mechanism and timing for the inversion of the C-5 carbapenam bridgehead, the desaturation of the C-2/C-3 bond and the attachment of the C-2 and C-6 side chains.

Reactions:
  L-Glutamate => L-Glutamyl 5-phosphate. ATP + L-Glutamate <=> ADP + L-Glutamyl 5-phosphate (R00239, EC 2.7.2.11). Catalysed by glutamate 5-kinase: proB (MANY_20400).
  L-Glutamyl 5-phosphate => L-Glutamate 5-semialdehyde. L-Glutamate 5-semialdehyde + Orthophosphate + NADP+ <=> L-Glutamyl 5-phosphate + NADPH + H+ (R03313, EC 1.2.1.41). Catalysed by glutamate-5-semialdehyde dehydrogenase: proA (MANY_20340).
